D-tagatose 6-phosphate degradation in Liquorilactobacillus oeni DSM 19972

Class: Carbohydrate metabolism. Proteins placed by automatic annotation (unreviewed entries).

Sub-pathway: D-glyceraldehyde 3-phosphate and glycerone phosphate from D-tagatose 6-phosphate
Step 1 of 2: tagatose-6-phosphate kinase (EC 2.7.1.144). Genes: FD46_GL000507 (A0A0R1MCH4)
  D-tagatofuranose 6-phosphate + ATP = D-tagatofuranose 1,6-bisphosphate + ADP + H(+) [RHEA:12420]
Step 2 of 2: tagatose-bisphosphate aldolase (EC 4.1.2.40). Genes: lacD (FD46_GL001093, A0A0R1MA69)
  D-tagatofuranose 1,6-bisphosphate = D-glyceraldehyde 3-phosphate + dihydroxyacetone phosphate [RHEA:22948]
